# Photosynthesis > photophosphorylation > photosystem II > PS-II complex > component PsbR

Organism: Gossypium hirsutum
Source: MapMan bin assignment (PLAZA 5.0)

Genes assigned to this bin (4):
Gohir.A01G037100, Gohir.A04G050200, Gohir.D01G024400, Gohir.D05G330700

Identifier: 1.1.1.2.8
Parent bin: Photosynthesis > photophosphorylation > photosystem II > PS-II complex
